Organism: Thermomonospora cellulosilytica. Proteins placed by automatic annotation (unreviewed entries).

Sub-pathway: S-methyl-5-thio-alpha-D-ribose 1-phosphate from S-methyl-5'-thioadenosine (phosphorylase route)
Step 1 of 1: S-methyl-5'-thioadenosine phosphorylase (EC 2.4.2.28). Genes: mtnP (HNR21_002364, A0A7W3R8B4)
  S-methyl-5'-thioadenosine + phosphate = 5-(methylsulfanyl)-alpha-D-ribose 1-phosphate + adenine [RHEA:11852]

Sub-pathway: L-methionine from S-methyl-5-thio-alpha-D-ribose 1-phosphate
Step 1 of 6: S-methyl-5-thioribose-1-phosphate isomerase (EC 5.3.1.23). Genes: mtnA (HNR21_003758, A0A7W3R9K9)
  5-(methylsulfanyl)-alpha-D-ribose 1-phosphate = 5-(methylsulfanyl)-D-ribulose 1-phosphate [RHEA:19989]

Pathway: L-methionine biosynthesis via salvage pathway (amino-acid biosynthesis) in Thermomonospora cellulosilytica.
